Membrane Metabolism in Acidothermus cellulolyticus 11B 11B ATCC 43068
Subsystem of EMBL GEMs Acidothermus cellulolyticus 11B 11B ATCC 43068, a genome-scale metabolic model of Acidothermus cellulolyticus 11B 11B ATCC 43068. It holds 10 reactions.
The model file names no subsystems; reactions are grouped by the subsystem or pathway that their identifiers have in BiGG, VMH, KEGG or MetaCyc, so a group may be only a fragment of its pathway.

1. FASm220
   3 H+ + (S)-Methylmalonyl-CoA + 2 NADPH + Arachidic acid → CO2 + CoA + H2O + 2 NADP+ + Methyl behenic acid  (cytosol)

2. FASm240
   3 H+ + (S)-Methylmalonyl-CoA + 2 NADPH + Methyl behenic acid → CO2 + CoA + H2O + 2 NADP+ + Dimethyl lignoceric acid  (cytosol)

3. FASm260
   3 H+ + (S)-Methylmalonyl-CoA + 2 NADPH + Dimethyl lignoceric acid → CO2 + CoA + H2O + 2 NADP+ + Tri-methyl hexacosanoate  (cytosol)

4. FASm280
   3 H+ + (S)-Methylmalonyl-CoA + 2 NADPH + Tri-methyl hexacosanoate → CO2 + CoA + H2O + 2 NADP+ + Tetra-methyl octacosanoate  (cytosol)

5. PDIMAS
   2 H+ + 2 Tetra-methyl octacosanoate + Phthiocerol A → 2 H2O + Phthiocerol dimycocerosate A (Mtb)  (cytosol)

6. GGLUCT2
   5 L Glutamyl L alanine → L-Alanine + 5-Oxoproline  (cytosol)

7. PREPTHS
   14 H+ + 2 Malonyl-CoA + 2 (S)-Methylmalonyl-CoA + 10 NADPH + Eicosanoyl-ACP (n-C20:0) → 2 CO2 + 4 CoA + 5 H2O + 10 NADP+ + Phthiocerol precursor bound ACP  (cytosol)

8. PREPHACPH
   H2O + Phthiocerol precursor bound ACP → Acyl carrier protein + H+ + Phthiocerol precursor  (cytosol)

9. PHTHDLS
   H+ + Phthiocerol precursor → CO2 + Phthiodolone  (cytosol)

10. PHTHS
   S-Adenosyl-L-methionine + NADPH + Phthiodolone → S-Adenosyl-L-homocysteine + NADP+ + Phthiocerol A  (cytosol)